One carbon pool by folate in unclassified Phascolarctobacterium (metagenomic species pangenome msp_1844)
Subsystem of Gut microbiome atlas model msp_1844, a genome-scale metabolic model of unclassified Phascolarctobacterium (metagenomic species pangenome msp_1844). It holds 11 reactions.
The model file names no subsystems; reactions are grouped by the subsystem or pathway that their identifiers have in BiGG, VMH, KEGG or MetaCyc, so a group may be only a fragment of its pathway.

1. 5,10-methylenetetrahydrofolate:NADP+ oxidoreductase, EC 1.5.1.5
   NADP + 5-10-Methylenetetrahydrofolate <-> NADPH + 5-10-Methenyltetrahydrofolate  (cytosol)

2. 5,10-Methenyltetrahydrofolate 5-hydrolase(decyclizing), EC 3.5.4.9, 6.3.4.3
   H2O + 5-10-Methenyltetrahydrofolate <-> H+ + 10-Formyltetrahydrofolate  (cytosol)

3. 10-Formyltetrahydrofolate:L-methionyl-tRNA N-formyltransferase, EC 2.1.2.9
   10-Formyltetrahydrofolate + L-Methionyl-tRNA -> H+ + Tetrahydrofolate + N-Formylmethionyl-tRNA  (cytosol)

4. Formate:tetrahydrofolate ligase (ADP-forming), EC 3.5.4.9, 6.3.4.3
   ATP + Formate + Tetrahydrofolate -> ADP + Phosphate + 10-Formyltetrahydrofolate  (cytosol)

5. 5,6,7,8-Tetrahydrofolate:NAD+ oxidoreductase, EC 1.5.1.3
   2 NAD + Tetrahydrofolate <-> 2 NADH + 2 H+ + Folate  (cytosol)

6. rxn03005, EC 2.1.2.2
   H2O + 5-10-Methenyltetrahydrofolate + GAR -> 2 H+ + Tetrahydrofolate + N-Formyl-GAR  (cytosol)

7. 5-methyltetrahydrofolate:NADP+ oxidoreductase, EC 1.5.1.20, 1.7.99.5
   NADPH + H+ + 5-10-Methylenetetrahydrofolate -> NADP + 5-Methyltetrahydrofolate  (cytosol)

8. 5-Formyltetrahydrofolate cyclo-ligase (ADP-forming), EC 6.3.3.2
   ATP + 5-Formyltetrahydrofolate -> ADP + Phosphate + 5-10-Methenyltetrahydrofolate  (cytosol)

9. 5-Formiminotetrahydrofolate ammonia-lyase (cyclizing), EC 4.3.1.4
   2 H+ + 5-Formiminotetrahydrofolate -> NH3 + 5-10-Methenyltetrahydrofolate  (cytosol)

10. 5-Formyltetrahydrofolate:L-glutamate N-formiminotransferase, EC 2.1.2.5
   L-Glutamate + 5-Formyltetrahydrofolate -> H+ + Tetrahydrofolate + N-Formyl-L-glutamate  (cytosol)

11. 5-methyltetrahydrofolate:NAD+ oxidoreductase, EC 1.5.1.20
   NADH + H+ + 5-10-Methylenetetrahydrofolate -> NAD + 5-Methyltetrahydrofolate  (cytosol)